Methylglyoxal degradation in Paramagnetospirillum kuznetsovii

Class: Secondary metabolite metabolism. Proteins placed by automatic annotation (unreviewed entries).

Sub-pathway: (R)-lactate from methylglyoxal
Step 1 of 2: lactoylglutathione lyase (EC 4.4.1.5). Genes: gloA (CU669_07780, A0A364NZT6)
  (R)-S-lactoylglutathione = methylglyoxal + glutathione [RHEA:19069]
Step 2 of 2: hydroxyacylglutathione hydrolase (EC 3.1.2.6). Genes: gloB (CU669_01910, A0A364P3D1)
  an S-(2-hydroxyacyl)glutathione + H2O = a 2-hydroxy carboxylate + glutathione + H(+) [RHEA:21864]
